XMP biosynthesis via salvage pathway in Carnobacterium maltaromaticum LMA28

Class: Purine metabolism. Proteins placed by automatic annotation (unreviewed entries).

Sub-pathway: XMP from xanthine
Step 1 of 1: xanthine phosphoribosyltransferase (EC 2.4.2.22). Genes: xpt (BN424_847, K8EP93)
  XMP + diphosphate = xanthine + 5-phospho-alpha-D-ribose 1-diphosphate [RHEA:10800]
